Organism: Peltaster fructicola. Proteins placed by automatic annotation (unreviewed entries).

Sub-pathway: N(1)-(5-phospho-D-ribosyl)glycinamide from 5-phospho-alpha-D-ribose 1-diphosphate
Step 1 of 2: amidophosphoribosyltransferase (EC 2.4.2.14). Genes: AMS68_005903 (A0A6H0Y0C3)
  5-phospho-beta-D-ribosylamine + L-glutamate + diphosphate = 5-phospho-alpha-D-ribose 1-diphosphate + L-glutamine + H2O [RHEA:14905]

Sub-pathway: N(2)-formyl-N(1)-(5-phospho-D-ribosyl)glycinamide from N(1)-(5-phospho-D-ribosyl)glycinamide (10-formyl THF route)
Step 1 of 1: phosphoribosylglycinamide formyltransferase 1 (EC 2.1.2.2). Genes: AMS68_006439 (A0A6H0Y1L1)
  N(1)-(5-phospho-beta-D-ribosyl)glycinamide + (6R)-10-formyltetrahydrofolate = N(2)-formyl-N(1)-(5-phospho-beta-D-ribosyl)glycinamide + (6S)-5,6,7,8-tetrahydrofolate + H(+) [RHEA:15053]

Sub-pathway: 5-amino-1-(5-phospho-D-ribosyl)imidazole from N(2)-formyl-N(1)-(5-phospho-D-ribosyl)glycinamide
Step 1 of 2: phosphoribosylformylglycinamidine synthase (EC 6.3.5.3). Genes: AMS68_007929 (A0A6H0Y5U3)
  N(2)-formyl-N(1)-(5-phospho-beta-D-ribosyl)glycinamide + L-glutamine + ATP + H2O = 2-formamido-N(1)-(5-O-phospho-beta-D-ribosyl)acetamidine + L-glutamate + ADP + phosphate + H(+) [RHEA:17129]
Step 2 of 2: phosphoribosylformylglycinamidine cyclo-ligase (EC 6.3.3.1). Genes: AMS68_004172 (A0A6H0XVH2)
  2-formamido-N(1)-(5-O-phospho-beta-D-ribosyl)acetamidine + ATP = 5-amino-1-(5-phospho-beta-D-ribosyl)imidazole + ADP + phosphate + H(+) [RHEA:23032]

Sub-pathway: 5-amino-1-(5-phospho-D-ribosyl)imidazole-4-carboxylate from 5-amino-1-(5-phospho-D-ribosyl)imidazole (carboxylase route)
Step 1 of 1: phosphoribosylaminoimidazole carboxylase (EC 4.1.1.21). Genes: AMS68_000417 (A0A6H0XK57)
  5-amino-1-(5-phospho-D-ribosyl)imidazole-4-carboxylate + H(+) = 5-amino-1-(5-phospho-beta-D-ribosyl)imidazole + CO2 [RHEA:10792]

Sub-pathway: 5-amino-1-(5-phospho-D-ribosyl)imidazole-4-carboxamide from 5-amino-1-(5-phospho-D-ribosyl)imidazole-4-carboxylate
Step 2 of 2: adenylosuccinate lyase (EC 4.3.2.2). Genes: AMS68_000186 (A0A6H0XJ56)
  N(6)-(1,2-dicarboxyethyl)-AMP = fumarate + AMP [RHEA:16853]
  (2S)-2-[5-amino-1-(5-phospho-beta-D-ribosyl)imidazole-4-carboxamido]succinate = 5-amino-1-(5-phospho-beta-D-ribosyl)imidazole-4-carboxamide + fumarate [RHEA:23920]

Not placed at a step:
Member: homoserine kinase (EC 2.7.1.39). Genes: AMS68_005053 (A0A6H0XXY3)
  L-homoserine + ATP = O-phospho-L-homoserine + ADP + H(+) [RHEA:13985]
Other members. Genes: AMS68_004843 (A0A6H0XXB7), AMS68_005827 (A0A6H0Y0Y7)

Pathway: IMP biosynthesis via de novo pathway (purine metabolism) in Peltaster fructicola.
